Hexose metabolism in Streptococcus oralis subsp. dentisani

Class: Carbohydrate metabolism. Proteins placed by automatic annotation (unreviewed entries).

Member: aldose 1-epimerase (EC 5.1.3.3). Genes: CYK16_09630 (A0A2I1UC45)
  alpha-D-glucose = beta-D-glucose [RHEA:10264]
